4 hydroxyphenylacetate catabolism in Actinoplanes friuliensis DSM 7358
Subsystem of EMBL GEMs Actinoplanes friuliensis DSM 7358, a genome-scale metabolic model of Actinoplanes friuliensis DSM 7358. It holds 5 reactions and 4 genes.
The model file names no subsystems; reactions are grouped by the subsystem or pathway that their identifiers have in BiGG, VMH, KEGG or MetaCyc, so a group may be only a fragment of its pathway.

reaction | equation | compartment | EC | gene rule | PMID
4 hydroxyphenylacetate 3 monooxygenase FADH2 | FADH2 + O2 + 4-Hydroxyphenylacetate => FAD + H2O + 3-4-Dihydroxyphenylacetate | cytosol | 1.14.14.9 | WP_023358244.1 | -
3 4 dihydroxyphenylacetate 2 3 dioxygenase | O2 + 3-4-Dihydroxyphenylacetate => H+ + 2-Hydroxy-5-carboxymethylmuconate-Semialdehyde | cytosol | 1.13.11.15 | - | -
4 carboxy 2 hydroxymuconate 6 semialdehyde dehydrogenase | H2O + NAD+ + 2-Hydroxy-5-carboxymethylmuconate-Semialdehyde => 2 H+ + NADH + 5-Carboxymethyl-2-hydroxymuconate | cytosol | 1.2.1.60 | WP_023363440.1 | -
5 carboxymethyl 2 hydroxymuconate delta isomerase | 5-Carboxymethyl-2-hydroxymuconate => 5-Carboxy-2-oxohept-3-enedioate | cytosol | 5.3.3.10 | - | -
5 carboxy 2 oxohept 3 enedioate decarboxylation | H+ + 5-Carboxy-2-oxohept-3-enedioate => CO2 + 2-Hydroxyhepta-2-4-dienedioate | cytosol | - | WP_023360301.1 or WP_023561936.1 | -